Triacylglycerol biosynthesis in Aspergillus clavatus NRRL 1

Class: Glycerolipid metabolism. Proteins placed by automatic annotation (unreviewed entries).

Member: diacylglycerol O-acyltransferase (EC 2.3.1.20). Genes: ACLA_005370 (A1CD57)
  an acyl-CoA + a 1,2-diacyl-sn-glycerol = a triacyl-sn-glycerol + CoA [RHEA:10868]
